A KEGG organism pathway
Organism: Vibrio paracholerae (Prokaryotes > Bacteria > other Gammaproteobacteria > Vibrio)
Derived from the reference map by orthology, which does not show that the pathway is active here.

## Reaction sequence 1
1) Acetyl-CoA + Oxaloacetate <=> Citrate. Citrate + CoA <=> Acetyl-CoA + H2O + Oxaloacetate (R00351, EC 2.3.3.1, 2.3.3.5). Catalysed by citrate synthase: gltA (SA104470976_00722); 2-methylcitrate synthase: prpC (SA104470976_01085).
2) Citrate <=> cis-Aconitate. Citrate <=> cis-Aconitate + H2O (R01325, EC 4.2.1.3). Catalysed by aconitate hydratase 2 / 2-methylisocitrate dehydratase: acnB (SA104470976_02124).
3) cis-Aconitate <=> Isocitrate. Isocitrate <=> cis-Aconitate + H2O (R01900, EC 4.2.1.3). Catalysed by aconitate hydratase 2 / 2-methylisocitrate dehydratase: acnB.
4) Isocitrate => Glyoxylate. Isocitrate <=> Succinate + Glyoxylate (R00479, EC 4.1.3.1). Catalysed by isocitrate/methylisocitrate lyase: aceA (SA104470976_01993).
5) Acetyl-CoA + Glyoxylate <=> (S)-Malate. (S)-Malate + CoA <=> Acetyl-CoA + H2O + Glyoxylate (R00472, EC 2.3.3.9). Catalysed by malate synthase: aceB (SA104470976_01994).
6) (S)-Malate <=> Oxaloacetate. (S)-Malate + NAD+ <=> Oxaloacetate + NADH + H+ (R00342, EC 1.1.1.37). Catalysed by malate dehydrogenase: mdh (SA104470976_02279).

## Further reactions
- Acetyl-CoA => Acetoacetyl-CoA. 2 Acetyl-CoA <=> CoA + Acetoacetyl-CoA (R00238, EC 2.3.1.9). Catalysed by acetyl-CoA C-acetyltransferase: thlA (SA104470976_03444).
- Acetoacetyl-CoA => (R)-3-Hydroxybutanoyl-CoA. (R)-3-Hydroxybutanoyl-CoA + NADP+ <=> Acetoacetyl-CoA + NADPH + H+ (R01977, EC 1.1.1.36). Catalysed by acetoacetyl-CoA reductase: fabG_4 (SA104470976_03445).
- 2-Phosphoglycolate => Glycolate. 2-Phosphoglycolate + H2O <=> Glycolate + Orthophosphate (R01334, EC 3.1.3.18). Catalysed by phosphoglycolate phosphatase: gph (SA104470976_00206).
- Glyoxylate + L-Glutamate => 2-Oxoglutarate + Glycine. Glycine + 2-Oxoglutarate <=> Glyoxylate + L-Glutamate (R00372, EC 2.6.1.44). Catalysed by alanine-glyoxylate transaminase / serine-glyoxylate transaminase / serine-pyruvate transaminase: pucG (SA104470976_02322).
- Glyoxylate => Glycine. L-Alanine + Glyoxylate <=> Pyruvate + Glycine (R00369, EC 2.6.1.44). Catalysed by alanine-glyoxylate transaminase / serine-glyoxylate transaminase / serine-pyruvate transaminase: pucG.
- Glycine => L-Serine. 5,10-Methylenetetrahydrofolate + Glycine + H2O <=> Tetrahydrofolate + L-Serine (R00945, EC 2.1.2.1). Catalysed by glycine hydroxymethyltransferase: glyA (SA104470976_01825), glyA2 (SA104470976_03132).
- L-Serine + Glyoxylate <=> Hydroxypyruvate + Glycine (R00588, EC 2.6.1.45). Catalysed by alanine-glyoxylate transaminase / serine-glyoxylate transaminase / serine-pyruvate transaminase: pucG.
- Hydroxypyruvate => D-Glycerate. D-Glycerate + NAD+ <=> Hydroxypyruvate + NADH + H+ (R01388, EC 1.1.1.29). Catalysed by glycerate dehydrogenase: SA104470976_00318.
- Glycine => Ammonia. Glycine + Tetrahydrofolate + NAD+ <=> 5,10-Methylenetetrahydrofolate + Ammonia + CO2 + NADH + H+ (R01221, EC 1.4.1.27). Catalysed by glycine cleavage system P protein (glycine dehydrogenase): gcvP (SA104470976_03130); dihydrolipoyl dehydrogenase: lpd (SA104470976_00192), lpdA (SA104470976_00415); glycine cleavage system T protein (aminomethyltransferase): gcvT (SA104470976_03134); glycine cleavage system H protein: gcvH (SA104470976_03131).
- Formate <=> CO2. Formate + NAD+ <=> H+ + CO2 + NADH (R00519, EC 1.17.1.9). Catalysed by formate dehydrogenase major subunit: fdhF (SA104470976_01248); formate dehydrogenase iron-sulfur subunit: fdhB1 (SA104470976_01247); formate dehydrogenase subunit gamma: fdnI (SA104470976_01246).
- Glycolate <=> Glyoxylate. Glycolate + NAD+ <=> Glyoxylate + NADH + H+ (R00717, EC 1.1.1.29). Catalysed by glycerate dehydrogenase: SA104470976_00318.
- L-Glutamate => L-Glutamine. ATP + L-Glutamate + Ammonia <=> ADP + Orthophosphate + L-Glutamine (R00253, EC 6.3.1.2). Catalysed by glutamine synthetase: glnA (SA104470976_00087).
- D-Glycerate => 2-Phospho-D-glycerate. D-Glycerate + ATP <=> 2-Phospho-D-glycerate + ADP (R08572, EC 2.7.1.165). Catalysed by glycerate 2-kinase: glxK (SA104470976_03624).
- Acetate => Acetyl-CoA. ATP + Acetate + CoA <=> AMP + Diphosphate + Acetyl-CoA (R00235, EC 6.2.1.1). Catalysed by acetyl-CoA synthetase: acs-1 (SA104470976_02432).
- 4-Hydroxy-2-oxoglutarate <=> Pyruvate + Glyoxylate (R00470, EC 4.1.3.42). Catalysed by 2-dehydro-3-deoxyphosphogluconate aldolase / (4S)-4-hydroxy-2-oxoglutarate aldolase: eda_1 (SA104470976_02456), eda_2 (SA104470976_03554).
- N-Formylderivatives => Formate. 10-Formyltetrahydrofolate + H2O <=> Formate + Tetrahydrofolate (R00944, EC 3.5.1.10). Catalysed by formyltetrahydrofolate deformylase: purU (SA104470976_01695).

## Compounds on the reference map, across all species
Oxygen; CO2; Ammonia; Pyruvate; Acetyl-CoA; L-Glutamate; 2-Oxoglutarate; Hydrogen peroxide; Acetate; Oxaloacetate; Glycine; Succinate; Glyoxylate; L-Aspartate; Formate; L-Glutamine; L-Serine; Succinyl-CoA; Propanoyl-CoA; Glycerone phosphate; Butanoyl-CoA; (S)-Malate; Citrate; Glycolate; Hydroxypyruvate; 3-Phospho-D-glycerate; Oxalate; D-Glycerate; Glycolaldehyde; Isocitrate; Oxalyl-CoA; Acetoacetyl-CoA; cis-Aconitate; meso-Tartaric acid; 2-Phospho-D-glycerate; (S)-Methylmalonyl-CoA; Formyl-CoA; Crotonoyl-CoA; Pentanoyl-CoA; (R,R)-Tartaric acid; Dihydroxyfumarate; 2-Phosphoglycolate; 4-Hydroxy-2-oxoglutarate; 2-Hydroxy-3-oxopropanoate; D-Ribulose 1,5-bisphosphate; (R)-Methylmalonyl-CoA; Ethylene glycol; Mesaconate; 3-Ethylmalate; 3-Oxalomalate; 3-Propylmalate; Formyl phosphate; 2-Hydroxy-3-oxoadipate; 2-Hydroxy-3-oxosuccinate; trans-2,3-Epoxysuccinate; (R)-3-Hydroxybutanoyl-CoA; L-threo-3-Methylaspartate; L-Malyl-CoA; Iminoaspartate; L-erythro-3-Methylmalyl-CoA; 2-Methylfumaryl-CoA; N-Formylderivatives; (2S)-Ethylmalonyl-CoA; (2S)-Methylsuccinyl-CoA; D-erythro-3-Hydroxyaspartate; (2R)-Ethylmalonyl-CoA; D-Ribulose 1-phosphate

This pathway is Glyoxylate and dicarboxylate metabolism - Vibrio paracholerae.
KEGG pathway vpl00630
Class: Metabolism > Carbohydrate metabolism

## Modules complete in this genome
- Glyoxylate cycle (M00012)
- Glycine cleavage system (M00621)

## Related pathways
- Glycolysis / Gluconeogenesis; Citrate cycle (TCA cycle); Pentose phosphate pathway; Ascorbate and aldarate metabolism; Fatty acid degradation; Purine metabolism; Alanine, aspartate and glutamate metabolism; Glycine, serine and threonine metabolism; Cysteine and methionine metabolism; Pyruvate metabolism; Carbon fixation by Calvin cycle; Vitamin B6 metabolism; Nitrogen metabolism
